CMP-3-deoxy-D-manno-octulosonate biosynthesis in Phaeodactylibacter luteus

Class: Nucleotide-sugar biosynthesis. Proteins placed by automatic annotation (unreviewed entries).

Sub-pathway: CMP-3-deoxy-D-manno-octulosonate from 3-deoxy-D-manno-octulosonate and CTP
Step 1 of 1: 3-deoxy-manno-octulosonate cytidylyltransferase (EC 2.7.7.38). Genes: kdsB (FRY97_05025, A0A5C6RWE8)
  3-deoxy-alpha-D-manno-oct-2-ulosonate + CTP = CMP-3-deoxy-beta-D-manno-octulosonate + diphosphate [RHEA:23448]
